MapMan bin: Vesicle trafficking > anterograde trafficking > Coat protein II (COPII) coatomer machinery > coat protein complex > Sec23/24 cargo adaptor subcomplex
Species: Lotus japonicus
Database: MapMan bin assignment (MapMan store resource 543)
Identifier: 22.1.1.1.3
Parent bin: Vesicle trafficking > anterograde trafficking > Coat protein II (COPII) coatomer machinery > coat protein complex
Child terms with annotated genes: Vesicle trafficking > anterograde trafficking > Coat protein II (COPII) coatomer machinery > coat protein complex > Sec23/24 cargo adaptor subcomplex > component Sec23 (4); Vesicle trafficking > anterograde trafficking > Coat protein II (COPII) coatomer machinery > coat protein complex > Sec23/24 cargo adaptor subcomplex > component Sec24 (2)

Vesicle trafficking > anterograde trafficking > Coat protein II (COPII) coatomer machinery > coat protein complex > Sec23/24 cargo adaptor subcomplex > component Sec23 (4):
lotjagi6g1v0038800, lotjagi6g1v0103600, lotjagi4g1v0368900, lotjagi3g1v0268900

Vesicle trafficking > anterograde trafficking > Coat protein II (COPII) coatomer machinery > coat protein complex > Sec23/24 cargo adaptor subcomplex > component Sec24 (2):
- lotjagi1g1v0750200
- lotjagi5g1v0346900
